Efferocytosis - Trachypithecus francoisi (Francois's langur)
KEGG pathway tfn04148
Organism: Trachypithecus francoisi (Francois's langur) (Eukaryotes > Animals > Mammals > Primates)
The steps and any description are KEGG's general ones. This genome's genes are matched to them by orthology.
Class: Cellular Processes > Transport and catabolism

Interactions and regulation (reference wiring, genes placed by orthology):
- CASP3/117075139 [CASP3]/117083313 [CASP3] activates XKR9 group (XKR9, XKR6, XKR7, XKR4).
- CASP3/117075139 [CASP3]/117083313 [CASP3] inhibits ATP8A1 group (ATP8A1, ATP8A2, ATP11A, ATP11C, ATP11B).
- XKR9 group binds BSG.
- XKR9 group changes state to Phosphatidylserine.
- Phosphatidylserine binds MFGE8, GAS6, PROS1, ADGRB1, TIMD4/HAVCR1/HAVCR2, AGER and STAB1/STAB2.
- MFGE8 binds ITGAV.
- ITGAV binds ITGB3/ITGB5.
- ITGB3/ITGB5 binds PTK2.
- PTK2 phosphorylates BCAR1.
- BCAR1 binds CRK/CRKL.
- CRK/CRKL activates DOCK1 by binding.
- DOCK1 activates RAC1/117085754 [RAC1].
- RAC1/117085754 [RAC1] activates ABCA1.
- GAS6 binds MERTK, AXL and TYRO3.
- MERTK indirectly activates MAPK3/MAPK1.
- MAPK3/MAPK1 indirectly induces expression of PTGS2 and ATP2A3/ATP2A1/ATP2A2.
- PTGS2 indirectly activates Prostaglandin E2.
- Prostaglandin E2 activates PTGER2/PTGER4.
- PTGER2/PTGER4 indirectly activates CREB1.
- CREB1 induces expression of TGFB1.
- ATP2A3/ATP2A1/ATP2A2 indirectly inhibits CAMK2A group (CAMK2A, CAMK2B, CAMK2G, CAMK2D).
- CAMK2A group phosphorylates MAPK13 group (MAPK13, MAPK14, MAPK12, MAPK11).
- MAPK13 group phosphorylates MAPKAPK2.
- MAPKAPK2 changes state to ALOX5 (phosphorylation).
- AXL binds ELMO1.
- ELMO1 binds DOCK1.
- TYRO3 binds ELMO1.
- PROS1 binds MERTK and TYRO3.
- ADGRB1 binds ELMO1.
- TIMD4/HAVCR1/HAVCR2 activates RAC1/117085754 [RAC1].
- AGER binds RAC1/117085754 [RAC1].
- STAB1/STAB2 binds GULP1.
- GULP1 activates RAC1/117085754 [RAC1].
- ATP8A1 group binds CDC50B/CDC50A/117083606 [TMEM30].
- ATP8A1 group changes state to Phosphatidylserine.
- ATP binds P2RY2/P2RY6/P2RY12.
- UTP binds P2RY2/P2RY6/P2RY12.
- Sphingosine 1-phosphate binds S1PR1.
- S1PR1 activates NFATC2 group (NFATC2, NFATC1, NFATC3, NFATC4).
- NFATC2 group induces expression of HIF1A/ARNT.
- HIF1A/ARNT induces expression of EPO.
- EPO binds EPOR.
- EPOR activates JAK2.
- JAK2 phosphorylates MAPK3/MAPK1.
- MAPK3/MAPK1 activates CEBPB.
- CEBPB induces expression of PPARG.
- PPARG binds RXRA.
- PPARG induces expression of MERTK, GAS6, MFGE8 and CD36.
- CX3CL1 binds CX3CR1.
- CX3CR1 indirectly induces expression of MERTK.
- THBS1 binds CD36.
- CD36 indirectly activates MAP2K1/MAP2K2.
- MAP2K1/MAP2K2 phosphorylates MAPK3/MAPK1.
- ANO6 group (ANO6, ANO3, ANO4, ANO5, ANO7, ANO9) changes state to Phosphatidylserine.
- CALR binds LRP1 and C1QA/C1QB/C1QC.
- C1QA/C1QB/C1QC binds LRP1 and SCARF1.
- LRP1 binds GULP1.
- SCARF1 binds GULP1.
- CD47 binds 117068563 [SIRPA_B1_G] group (117068563 [SIRPA_B1_G], 117068568 [SIRPA_B1_G], 117068569 [SIRPA_B1_G], 117068570 [SIRPA_B1_G], 117068571 [SIRPA_B1_G]).
- 117068563 [SIRPA_B1_G] group activates PTPN6, PTPN11, SIGLEC10 and PECAM1.
- SIGLEC10 activates PTPN6 and PTPN11.
- PECAM1 activates PTPN6.
- CD24/117078071 [CD24]/117093853 [CD24] binds SIGLEC10.
- PECAM1 binds PECAM1.
- ADAM17/ADAM10/ADAM9 inhibits MERTK.
- MEGF10/MEGF11 binds C1QA/C1QB/C1QC and GULP1.
- RAB5A group (RAB5A, RAB5B, RAB5C, 117077586 [RAB5A], 117066038 [RAB5C]) binds TGFBRAP1 group (TGFBRAP1, VPS8, VPS11, VPS16, VPS18, VPS33A, 117070814 [VPS18], 117088318 [VPS18]).
- S-Adenosyl-L-methionine activates DNMT3A.
- DNMT3A indirectly inhibits DUSP5 group (DUSP5, DUSP8, DUSP7, DUSP16, DUSP4, DUSP2).
- DUSP5 group inhibits MAPK3/MAPK1.
- NAD+ activates SIRT1.
- SIRT1 activates PBX1.
- PBX1 induces expression of IL10.
- SLC66A1 changes state to L-Arginine.
- VPS11 group (VPS11, VPS16, VPS18, VPS33A, VPS39, VPS41, 117070814 [VPS18], 117088318 [VPS18]) binds RAB7A/RAB7B.
- LIPA activates NR1H3/NR1H2 and PPARD/PPARG.
- NR1H3/NR1H2 induces expression of ALOX15, ABCA1 and TGFB1.
- PLA2G15 activates PPARD/PPARG.

Genes:
- 117092025: cytochrome b-c1 complex subunit Rieske, mitochondrial-like [K00411; EC 7.1.1.8]
- 117092255: cytochrome b-c1 complex subunit Rieske, mitochondrial [K00411; EC 7.1.1.8]
- ALOX15 (117067883): arachidonate 15-lipoxygenase isoform X1 [K00460; EC 1.13.11.33]
- ALOX5 (117082071): arachidonate 5-lipoxygenase isoform X1 [K00461; EC 1.13.11.34]
- LIPA (117086234): lysosomal acid lipase/cholesteryl ester hydrolase [K01052; EC 3.1.1.13]
- CASP1 (117080358): caspase-1 [K01370; EC 3.4.22.36]
- 117080362: caspase-1-like isoform X1 [K01370; EC 3.4.22.36]
- ARG2 (117069435): arginase-2, mitochondrial [K01476; EC 3.5.3.1]
- ARG1 (117097530): arginase-1 [K01476; EC 3.5.3.1]
- ODC1 (117062730): ornithine decarboxylase [K01581; EC 4.1.1.17]
- 117099719: LOW QUALITY PROTEIN: ornithine decarboxylase-like [K01581; EC 4.1.1.17]
- 117075139: caspase-3-like isoform X1 [K02187; EC 3.4.22.56]
- 117083313: caspase-3-like isoform X1 [K02187; EC 3.4.22.56]
- CASP3 (117086196): caspase-3 isoform X1 [K02187; EC 3.4.22.56]
- PANX1 (117081649): pannexin-1 [K03443]
- PROS1 (117083637): vitamin K-dependent protein S [K03908]
- C1QA (117093156): complement C1q subcomponent subunit A [K03986]
- C1QB (117093154): complement C1q subcomponent subunit B [K03987]
- C1QC (117093155): complement C1q subcomponent subunit C isoform X1 [K03988]
- CX3CR1 (117083909): CX3C chemokine receptor 1 [K04192]
- PTGER2 (117069645): prostaglandin E2 receptor EP2 subtype [K04259]
- PTGER4 (117065052): prostaglandin E2 receptor EP4 subtype [K04261]
- P2RY2 (117081785): P2Y purinoceptor 2 [K04269]
- P2RY6 (117080355): P2Y purinoceptor 6 [K04272]
- S1PR1 (117074038): sphingosine 1-phosphate receptor 1 [K04288]
- P2RY12 (117079963): P2Y purinoceptor 12 [K04298]
- MAP2K1 (117070473): dual specificity mitogen-activated protein kinase kinase 1 [K04368; EC 2.7.12.2]
- MAP2K2 (117076490): dual specificity mitogen-activated protein kinase kinase 2 [K04369; EC 2.7.12.2]
- MAPK3 (117087606): mitogen-activated protein kinase 3 isoform X1 [K04371; EC 2.7.11.24]
- MAPK1 (117096627): mitogen-activated protein kinase 1 [K04371; EC 2.7.11.24]
- RAC1 (117073672): ras-related C3 botulinum toxin substrate 1 isoform X1 [K04392]
- 117085754: ras-related C3 botulinum toxin substrate 1-like [K04392]
- CASP7 (117066706): caspase-7 isoform X1 [K04397; EC 3.4.22.60]
- CRK (117067958): adapter molecule crk isoform X1 [K04438]
- CRKL (117096632): crk-like protein [K04438]
- MAPK13 (117087120): mitogen-activated protein kinase 13 isoform X1 [K04441; EC 2.7.11.24]
- MAPK14 (117087121): mitogen-activated protein kinase 14 isoform X1 [K04441; EC 2.7.11.24]
- MAPK12 (117096273): mitogen-activated protein kinase 12 isoform X1 [K04441; EC 2.7.11.24]
- MAPK11 (117096276): mitogen-activated protein kinase 11 [K04441; EC 2.7.11.24]
- MAPKAPK2 (117076159): MAP kinase-activated protein kinase 2 isoform X1 [K04443; EC 2.7.11.1]
- NFATC1 (117064215): nuclear factor of activated T-cells, cytoplasmic 1 isoform X1 [K04446]
- JAK2 (117098543): tyrosine-protein kinase JAK2 isoform X1 [K04447; EC 2.7.10.2]
- DUSP5 (117067059): dual specificity protein phosphatase 5 [K04459; EC 3.1.3.16, 3.1.3.48]
- DUSP8 (117080965): dual specificity protein phosphatase 8 isoform X1 [K04459; EC 3.1.3.16, 3.1.3.48]
- DUSP7 (117082610): dual specificity protein phosphatase 7 [K04459; EC 3.1.3.16, 3.1.3.48]
- DUSP16 (117090498): dual specificity protein phosphatase 16 [K04459; EC 3.1.3.16, 3.1.3.48]
- DUSP4 (117094398): dual specificity protein phosphatase 4 [K04459; EC 3.1.3.16, 3.1.3.48]
- DUSP2 (117099582): dual specificity protein phosphatase 2 [K04459; EC 3.1.3.16, 3.1.3.48]
- PPARD (117087099): peroxisome proliferator-activated receptor delta isoform X1 [K04504]
- CAMK2A (117065600): calcium/calmodulin-dependent protein kinase type II subunit alpha isoform X1 [K04515; EC 2.7.11.17]
- CAMK2B (117073301): calcium/calmodulin-dependent protein kinase type II subunit beta isoform X1 [K04515; EC 2.7.11.17]
- CAMK2G (117081990): calcium/calmodulin-dependent protein kinase type II subunit gamma isoform X1 [K04515; EC 2.7.11.17]
- CAMK2D (117085812): calcium/calmodulin-dependent protein kinase type II subunit delta isoform X1 [K04515; EC 2.7.11.17]
- LRP1 (117089900): prolow-density lipoprotein receptor-related protein 1 [K04550]
- ADGRB1 (117079234): LOW QUALITY PROTEIN: adhesion G protein-coupled receptor B1 [K04596]
- SPHK1 (117066720): sphingosine kinase 1 isoform X1 [K04718; EC 2.7.1.91]
- SPHK2 (117091509): sphingosine kinase 2 isoform X1 [K04718; EC 2.7.1.91]
- EPOR (117074482): erythropoietin receptor isoform X1 [K05079]
- AXL (117075992): tyrosine-protein kinase receptor UFO isoform X1 [K05115; EC 2.7.10.1]
- TYRO3 (117070836): tyrosine-protein kinase receptor TYRO3 [K05116; EC 2.7.10.1]
- MERTK (117062201): tyrosine-protein kinase Mer isoform X1 [K05117; EC 2.7.10.1]
- EPO (117073046): erythropoietin isoform X1 [K05437]
- IL10 (117076749): interleukin-10 [K05443]
- GAS6 (117063461): growth arrest-specific protein 6 isoform X1 [K05464]
- CX3CL1 (117087845): fractalkine [K05508]
- ABCA1 (117098885): phospholipid-transporting ATPase ABCA1 isoform X1 [K05641]
- PTPN6 (117090601): tyrosine-protein phosphatase non-receptor type 6 isoform X1 [K05697; EC 3.1.3.48]
- PTK2 (117079459): focal adhesion kinase 1 isoform X1 [K05725; EC 2.7.10.2]
- BCAR1 (117088057): LOW QUALITY PROTEIN: breast cancer anti-estrogen resistance protein 1 [K05726]
- ATP2A3 (117067902): sarcoplasmic/endoplasmic reticulum calcium ATPase 3 isoform X1 [K05853; EC 7.2.2.10]
- ATP2A1 (117087574): sarcoplasmic/endoplasmic reticulum calcium ATPase 1 isoform X1 [K05853; EC 7.2.2.10]
- ATP2A2 (117089420): sarcoplasmic/endoplasmic reticulum calcium ATPase 2 isoform X1 [K05853; EC 7.2.2.10]
- CREB1 (117094598): cyclic AMP-responsive element-binding protein 1 isoform X1 [K05870]
- ADAM17 (117062750): disintegrin and metalloproteinase domain-containing protein 17 isoform X1 [K06059; EC 3.4.24.86]
- PLA2G15 (117088480): group XV phospholipase A2 isoform X1 [K06129; EC 3.1.1.5]
- CD36 (117072041): platelet glycoprotein 4 isoform X1 [K06259]
- CD47 (117083563): leukocyte surface antigen CD47 isoform X1 [K06266]
- 117078071: signal transducer CD24-like [K06469]
- 117093853: signal transducer CD24-like [K06469]
- CD24 (117097160): signal transducer CD24 [K06469]
- PECAM1 (117067419): platelet endothelial cell adhesion molecule isoform X1 [K06471]
- ITGAV (117094753): integrin alpha-V isoform X1 [K06487]
- ITGB3 (117067460): integrin beta-3 isoform X1 [K06493]
- BSG (117074132): basigin isoform X1 [K06535]
- 117068563: tyrosine-protein phosphatase non-receptor type substrate 1 isoform X1 [K06551]
- 117068568: signal-regulatory protein beta-1-like [K06551]
- 117068569: signal-regulatory protein beta-1 isoform X1 [K06551]
- 117068570: LOW QUALITY PROTEIN: signal-regulatory protein beta-1-like [K06551]
- 117068571: signal-regulatory protein gamma isoform X1 [K06551]
- ITGB5 (117083385): integrin beta-5 [K06588]
- ADAM10 (117070589): disintegrin and metalloproteinase domain-containing protein 10 isoform X1 [K06704; EC 3.4.24.81]
- SIGLEC10 (117091677): sialic acid binding Ig-like lectin 10 [K06749]
- ADAM9 (117095083): disintegrin and metalloproteinase domain-containing protein 9 [K06834; EC 3.4.24.-]
- PTPN11 (117089376): tyrosine-protein phosphatase non-receptor type 11 isoform X1 [K07293; EC 3.1.3.48]
- SLC2A1 (117092745): solute carrier family 2, facilitated glucose transporter member 1 [K07299]
- RAB14 (117098743): ras-related protein Rab-14 [K07881]
- 117077586: ras-related protein Rab-5A [K07887]
- RAB5A (117084230): ras-related protein Rab-5A [K07887]
- RAB5B (117089963): ras-related protein Rab-5B [K07888]
- 117066038: LOW QUALITY PROTEIN: uncharacterized protein LOC117066038 [K07889]
- RAB5C (117066969): ras-related protein Rab-5C [K07889]
- RAB7A (117083336): ras-related protein Rab-7a [K07897; EC 3.6.5.2]
- RAB7B (117074938): ras-related protein Rab-7b [K07898]
- RAB17 (117094332): Ras-related protein Rab-17 [K07909]
- CALR (117074470): calreticulin [K08057]
- SLC16A1 (117075838): monocarboxylate transporter 1 [K08179]
- HIF1A (117069504): hypoxia-inducible factor 1-alpha isoform X1 [K08268]
- GPR132 (117071274): G protein-coupled receptor 132 [K08426]
- RXRA (117099190): retinoic acid receptor RXR-alpha isoform X1 [K08524]
- PPARG (117083265): peroxisome proliferator-activated receptor gamma isoform X1 [K08530]
- NR1H2 (117091629): oxysterols receptor LXR-beta isoform X1 [K08535]
- NR1H3 (117080144): oxysterols receptor LXR-alpha isoform X1 [K08536]
- CPT1A (117081475): carnitine O-palmitoyltransferase 1, liver isoform [K08765; EC 2.3.1.21]
- ARNT (117075081): aryl hydrocarbon receptor nuclear translocator isoform X1 [K09097]
- PBX1 (117076703): pre-B-cell leukemia transcription factor 1 [K09355]
- CEBPB (117068913): CCAAT/enhancer-binding protein beta [K10048]
- CH25H (117086228): cholesterol 25-hydroxylase [K10223; EC 1.14.99.38]
- SIRT1 (117082466): NAD-dependent protein deacetylase sirtuin-1 isoform X1 [K11411; EC 2.3.1.286]
- PTGS2 (117074573): prostaglandin G/H synthase 2 [K11987; EC 1.14.99.1]
- ELMO1 (117073097): engulfment and cell motility protein 1 [K12366]
- 117097504: serine/threonine-protein kinase Sgk1 isoform X1 [K13302; EC 2.7.11.1]
- TGFB1 (117075968): transforming growth factor beta-1 proprotein isoform X1 [K13375]
- DOCK1 (117064910): dedicator of cytokinesis protein 1 isoform X1 [K13708]
- ATP8A1 (117085326): phospholipid-transporting ATPase IA isoform X1 [K14802; EC 7.6.2.1]
- ATP8A2 (117098418): phospholipid-transporting ATPase IB [K14802; EC 7.6.2.1]
- PLA2G6 (117070299): 85/88 kDa calcium-independent phospholipase A2 isoform X1 [K16343; EC 3.1.1.4]
- THBS1 (117070884): thrombospondin-1 [K16857]
- MFGE8 (117070245): lactadherin [K17253]
- NFATC2 (117068934): nuclear factor of activated T-cells, cytoplasmic 2 isoform X1 [K17332]
- NFATC3 (117088478): nuclear factor of activated T-cells, cytoplasmic 3 isoform X1 [K17333]
- NFATC4 (117069899): nuclear factor of activated T-cells, cytoplasmic 4 isoform X1 [K17334]
- DNMT3A (117062622): DNA (cytosine-5)-methyltransferase 3A isoform X1 [K17398; EC 2.1.1.37]
- STAB2 (117089521): stabilin-2 [K19013]
- STAB1 (117082840): stabilin-1 [K19020]
- ANO5 (117080643): anoctamin-5 [K19480]
- ANO3 (117080376): anoctamin-3 [K19498]
- ANO4 (117089548): anoctamin-4 [K19499]
- ANO6 (117090246): anoctamin-6 [K19500]
- ANO7 (117094275): anoctamin-7 [K19501]
- ANO9 (117080295): anoctamin-9 [K19503]
- CPT1B (117096247): carnitine O-palmitoyltransferase 1, muscle isoform [K19523; EC 2.3.1.21]
- CPT1C (117091589): carnitine O-palmitoyltransferase 1, brain isoform isoform X1 [K19524; EC 2.3.1.21]
- AGER (117086989): advanced glycosylation end product-specific receptor isoform X1 [K19722]
- TGFBRAP1 (117062264): vacuolar protein sorting-associated protein 3 [K20177]
- VPS8 (117083836): vacuolar protein sorting-associated protein 8 [K20178]
- VPS11 (117080402): vacuolar protein sorting-associated protein 11 homolog isoform X1 [K20179]
- VPS16 (117068546): vacuolar protein sorting-associated protein 16 homolog [K20180]
- 117070814: vacuolar protein sorting-associated protein 18 [K20181]
- VPS18 (117070819): vacuolar protein sorting-associated protein 18 homolog [K20181]
- 117088318: vacuolar protein sorting-associated protein 18 [K20181]
- VPS33A (117089252): vacuolar protein sorting-associated protein 33A isoform X1 [K20182]
- VPS39 (117070812): vam6/Vps39-like protein isoform X1 [K20183]
- VPS41 (117073157): vacuolar protein sorting-associated protein 41 homolog isoform X1 [K20184]
- HAVCR1 (117065565): hepatitis A virus cellular receptor 1 isoform X1 [K20413]
- HAVCR2 (117065564): hepatitis A virus cellular receptor 2 isoform X1 [K20414]
- GULP1 (117094748): PTB domain-containing engulfment adapter protein 1 [K23285]
- SLC66A1 (117093216): lysosomal amino acid transporter 1 homolog [K23678]
- MEGF10 (117065933): multiple epidermal growth factor-like domains protein 10/11 [K24068]
- MEGF11 (117070478): multiple epidermal growth factor-like domains protein 10/11 [K24068]
- SCARF1 (117067951): scavenger receptor class F member 1 [K24318]
- XKR6 (117063307): XK-related protein 4/6/7 [K26811]
- XKR7 (117068626): XK-related protein 4/6/7 [K26811]
- XKR4 (117078937): XK-related protein 4/6/7 [K26811]
- XKR9 (117079489): XK-related protein 9 [K26814]
- ATP11A (117063483): probable phospholipid-transporting ATPase IH isoform X1 [K26934; EC 7.6.2.1]
- ATP11C (117077223): LOW QUALITY PROTEIN: phospholipid-transporting ATPase IG [K26934; EC 7.6.2.1]
- ATP11B (117083788): probable phospholipid-transporting ATPase IF isoform X1 [K26934; EC 7.6.2.1]
- CDC50B (117069513): cell cycle control protein 50 [K26935]
- 117083606: cell cycle control protein 50 [K26935]
- CDC50A (117087460): cell cycle control protein 50 [K26935]
- TIMD4 (117065566): T-cell immunoglobulin and mucin domain-containing protein 4 [K26936]
